Organism: Solanum tuberosum
Source: MapMan bin assignment (PLAZA 5.0)

Genes assigned to this bin (8):
LOC102588474 LOC102583122 LOC102605934 PGSC0003DMG400030419 LOC102593643 LOC102581150 LOC102581484 LOC102597796

MapMan bin: Cell wall organisation > lignin > monolignol conjugation and polymerization > lignin laccase
Identifier: 21.6.2.2
Parent bin: Cell wall organisation > lignin > monolignol conjugation and polymerization
